# Wnt signaling pathway - Ailuropoda melanoleuca (giant panda)
KEGG pathway aml04310
Organism: Ailuropoda melanoleuca (giant panda) (Eukaryotes > Animals > Mammals > Carnivora)
Projected from a reference pathway through KEGG orthologs, so not all of it need apply to this organism.
Class: Environmental Information Processing > Signal transduction

[Interactions and regulation (reference wiring, genes placed by orthology)]
* PORCN activates WNT2 group (WNT2, WNT2B, WNT3, WNT3A, WNT4, WNT5A, WNT5B, WNT6, WNT7A, WNT7B, WNT8B, WNT8A, WNT9B, WNT9A, WNT10B, WNT11, WNT16, WNT1, 100467643 [WNT10]).
* WNT2 group activates FZD3 group (FZD3, FZD4, FZD5, FZD6, FZD1, FZD10, 100483930 [FZD1_7]) and LRP5/LRP6.
* LRP5/LRP6 binds FZD3 group.
* FZD3 group acts indirectly on DVL3/DVL1/DVL2.
* DVL3/DVL1/DVL2 inhibits GSK3B.
* DVL3/DVL1/DVL2 binds CSNK2A1/CSNK2B/100473497 [CSNK2A].
* GSK3B inhibits CTNNB1 by phosphorylation.
* CTNNB1 activates TCF7 group (TCF7, TCF7L1, TCF7L2, LEF1).
* TCF7 group induces expression of MYC, JUN, FOSL1, CCND1/CCND2/CCND3, PPARD and MMP7.
* CER1 inhibits WNT2 group.
* SFRP1 group (SFRP1, SFRP2, SFRP4, SFRP5) inhibits WNT2 group and FZD3 group.
* CXXC4 inhibits DVL3/DVL1/DVL2.
* PRKX/PRKACA/PRKACB binds PSEN1.
* PRKX/PRKACA/PRKACB inhibits GSK3B.
* PRKX/PRKACA/PRKACB phosphorylates CTNNB1.
* PSEN1 activates CTNNB1.
* CSNK1A1 binds AXIN1/AXIN2 and CTNNB1.
* AXIN1/AXIN2 binds CSNK1E, DVL3/DVL1/DVL2, GSK3B, APC/APC2 and CTNNB1.
* APC/APC2 binds CTNNB1 and DVL3/DVL1/DVL2.
* MAP3K7 phosphorylates NLK.
* NLK inhibits TCF7 group by phosphorylation.
* CHD8 inhibits CTNNB1.
* RUVBL1 binds TCF7 group and CTNNB1.
* SMAD4 activates TCF7 group.
* CREBBP/EP300 binds TCF7 group.
* WIF1 inhibits WNT2 group.
* DKK2/DKK1/DKK4 inhibits LRP5/LRP6.
* SOST inhibits LRP5/LRP6.
* BAMBI activates LRP5/LRP6 and FZD3 group by binding.
* BAMBI activates DVL3/DVL1/DVL2.
* NKD1/NKD2 activates DVL3/DVL1/DVL2.
* NKD1/NKD2 inhibits DVL3/DVL1/DVL2.
* DVL3/DVL1/DVL2 acts indirectly on RAC2/RAC3.
* DVL3/DVL1/DVL2 binds VANGL2/VANGL1 and PRICKLE2/PRICKLE1.
* PRICKLE2/PRICKLE1 binds VANGL2/VANGL1.
* RAC2/RAC3 activates MAPK10/MAPK8/MAPK9.
* SENP2 inhibits DVL3/DVL1/DVL2.
* TP53 acts indirectly on SIAH1.
* SIAH1 binds CACYBP and CTNNB1.
* CACYBP binds SKP1.
* SKP1 binds TBL1XR1/TBL1X.
* TBL1XR1/TBL1X binds APC/APC2.
* TBL1XR1/TBL1X ubiquitinates CTNNB1.
* APC/APC2 binds SKP1.
* BTRC/FBXW11 ubiquitinates CTNNB1.
* BTRC/FBXW11 binds SKP1.
* SKP1 binds CUL1.
* CUL1 binds 100469702 [RBX1].
* CTNNBIP1 inhibits CTNNB1.
* SOX17 inhibits TCF7 group.
* CTBP1/CTBP2 inhibits TCF7 group.
* RHOA acts indirectly on MAPK10/MAPK8/MAPK9.
* RHOA dissociates from DAAM1/DAAM2.
* RHOA activates ROCK2.
* DAAM1/DAAM2 binds DVL3/DVL1/DVL2.
* WNT11 activates FZD3 group.
* FZD3 group binds GPC4.
* WNT5A/WNT5B activates FZD3 group.
* FZD3 group acts indirectly on PLCB1 group (PLCB1, PLCB4, PLCB3, PLCB2).
* PLCB1 group is linked to CAMK2A/CAMK2D/CAMK2G, PPP3CC group (PPP3CC, PPP3CA, PPP3CB, CHP1, PPP3R2, PPP3R1, CHP2) and PRKCA/PRKCG/PRKCB via Calcium cation.
* PPP3CC group dephosphorylates NFATC2 group (NFATC2, NFATC3, NFATC4, NFAT5, NFATC1).

[Genes]
* PORCN (100473692): porcupine homolog (Drosophila) [K00181; EC 2.3.1.250]
* WNT1 (100475007): proto-oncogene Wnt-1-like [K03209]
* WNT2 (100480237): protein Wnt-2-like [K00182]
* WNT2B (100481665): wingless-type MMTV integration site family, member 2B [K00182]
* WNT3 (100471555): proto-oncogene Wnt-3-like [K00312]
* WNT3A (100473835): protein Wnt-3a-like [K00312]
* WNT4 (100468584): protein Wnt-4-like [K00408]
* WNT5A (100484068): protein Wnt-5a-like [K00444]
* WNT5B (100473854): protein Wnt-5b-like [K00444]
* WNT6 (100467896): protein Wnt-6-like [K00445]
* WNT7A (100475153): protein Wnt-7a-like [K00572]
* WNT7B (100474982): wingless-type MMTV integration site family, member 7B [K00572]
* WNT8B (100466672): protein Wnt-8b-like [K00714]
* WNT8A (100481684): protein Wnt-8a-like [K00714]
* WNT9B (100472460): protein Wnt-9b-like [K01064]
* WNT9A (100475103): protein Wnt-9a-like [K01064]
* 100467643: protein Wnt-10a-like [K01357]
* WNT10B (100475265): protein Wnt-10b-like [K01357]
* WNT11 (100468561): wingless-type MMTV integration site family, member 11 [K01384]
* WNT16 (100464171): protein Wnt-16-like [K01558]
* CER1 (100478213): cerberus-like [K01645]
* WIF1 (100484613): WNT inhibitory factor 1 [K01691]
* SOST (100466486): sclerostin-like [K16834]
* DKK2 (100466975): dickkopf-related protein 2-like [K02165]
* DKK1 (100481257): dickkopf 1 homolog (Xenopus laevis) [K02165]
* DKK4 (100471186): dickkopf-related protein 4-like [K02165]
* SFRP1 (100481836): secreted frizzled-related protein 1-like [K02166]
* SFRP2 (100465382): secreted frizzled-related protein 2-like [K02176]
* SFRP4 (100473337): secreted frizzled-related protein 4-like [K02185]
* SFRP5 (100482494): secreted frizzled-related protein 5-like [K02222]
* 100483930: frizzled-7-like [K02432]
* FZD1 (100469196): frizzled family receptor 1 [K02432]
* FZD3 (100468831): frizzled family receptor 3 [K02329]
* FZD4 (100470379): frizzled family receptor 4 [K02354]
* FZD5 (100478649): frizzled-5-like [K02375]
* FZD6 (100464621): frizzled-6-like [K02376]
* FZD10 (100479765): frizzled-10-like [K02842]
* LRP5 (100473379): low density lipoprotein receptor-related protein 5 [K03068]
* LRP6 (100477840): low density lipoprotein receptor-related protein 6 [K03068]
* BAMBI (100482525): BMP and activin membrane-bound inhibitor homolog [K10162]
* CSNK1E (100473087): casein kinase I isoform epsilon-like [K08960; EC 2.7.11.1]
* DVL3 (100466067): segment polarity protein dishevelled homolog DVL-3-like [K02353]
* DVL1 (100471972): segment polarity protein dishevelled homolog DVL-1-like [K02353]
* DVL2 (100480005): segment polarity protein dishevelled homolog DVL-2-like [K02353]
* CSNK2A1 (100471788): casein kinase II subunit alpha-like [K03097; EC 2.7.11.1]
* 100473497: casein kinase II subunit alpha'-like [K03097; EC 2.7.11.1]
* CSNK2B (100469386): casein kinase II subunit beta-like [K03115]
* NKD1 (100469227): naked cuticle homolog 1 (Drosophila) [K03213]
* NKD2 (100484038): protein naked cuticle homolog 2-like [K03213]
* CXXC4 (100470714): CXXC-type zinc finger protein 4-like [K03344]
* SENP2 (100476800): sentrin-specific protease 2-like [K03345; EC 3.4.22.68]
* GSK3B (100479224): glycogen synthase kinase 3 beta [K03083; EC 2.7.11.26]
* CTNNB1 (100477834): catenin beta-1-like [K02105]
* AXIN1 (100473018): axin-1-like [K02157]
* AXIN2 (100477069): axin-2-like [K04385]
* APC (100472257): adenomatous polyposis coli [K02085]
* APC2 (100465768): adenomatous polyposis coli protein 2-like [K02085]
* CSNK1A1 (100473522): casein kinase I isoform alpha-like [K08957; EC 2.7.11.1]
* TCF7 (100476528): transcription factor 7-like [K02620]
* TCF7L1 (100480690): transcription factor 7-like 1-like [K04490]
* TCF7L2 (100467719): transcription factor 7-like 2-like [K04491]
* LEF1 (100465982): lymphoid enhancer-binding factor 1 [K04492]
* CTNNBIP1 (100480080): beta-catenin-interacting protein 1-like [K04493]
* CHD8 (100464946): chromodomain helicase DNA binding protein 8 [K04494; EC 5.6.2.-]
* SOX17 (100476751): transcription factor SOX-17-like [K04495]
* CTBP1 (100484032): C-terminal binding protein 1 [K04496; EC 1.1.1.428]
* CTBP2 (100470969): uncharacterized LOC100470969 [K04496; EC 1.1.1.428]
* CREBBP (100480008): CREB-binding protein-like [K04498; EC 2.3.1.48]
* EP300 (100468694): E1A binding protein p300 [K04498; EC 2.3.1.48]
* RUVBL1 (100478901): RuvB-like 1 (E. coli) [K04499; EC 5.6.2.4]
* SMAD4 (100465063): mothers against decapentaplegic homolog 4-like [K04501]
* MAP3K7 (100466506): mitogen-activated protein kinase kinase kinase 7 [K04427; EC 2.7.11.25]
* NLK (100469296): nemo-like kinase [K04468; EC 2.7.11.24]
* MYC (100464396): myc proto-oncogene protein-like [K04377]
* JUN (100483834): transcription factor AP-1-like [K04448]
* FOSL1 (100484750): fos-related antigen 1-like [K04502]
* CCND1 (100469787): g1/S-specific cyclin-D1-like [K04503]
* CCND2 (100471517): g1/S-specific cyclin-D2-like [K10151]
* CCND3 (100479467): g1/S-specific cyclin-D3-like [K10152]
* PPARD (100466714): peroxisome proliferator-activated receptor delta-like [K04504]
* MMP7 (100480431): matrilysin-like [K01397; EC 3.4.24.23]
* PSEN1 (100477956): presenilin-1-like [K04505; EC 3.4.23.-]
* PRKX (100467490): serine/threonine-protein kinase PRKX-like [K04345; EC 2.7.11.11]
* PRKACA (100468252): cAMP-dependent protein kinase catalytic subunit alpha-like [K04345; EC 2.7.11.11]
* PRKACB (100469628): cAMP-dependent protein kinase catalytic subunit beta-like [K04345; EC 2.7.11.11]
* TP53 (100468516): cellular tumor antigen p53-like [K04451]
* SIAH1 (100465948): e3 ubiquitin-protein ligase SIAH1-like [K04506; EC 2.3.2.27]
* CACYBP (100471470): calcyclin-binding protein-like [K04507]
* SKP1 (100463880): s-phase kinase-associated protein 1-like [K03094]
* TBL1XR1 (100483061): transducin (beta)-like 1 X-linked receptor 1 [K04508]
* TBL1X (100470467): transducin (beta)-like 1X-linked [K04508]
* BTRC (100470916): beta-transducin repeat containing E3 ubiquitin protein ligase [K03362]
* FBXW11 (100479018): F-box and WD repeat domain containing 11 [K03362]
* CUL1 (100466596): cullin-1-like [K03347]
* 100469702: uncharacterized LOC100469702 [K03868; EC 2.3.2.32]
* GPC4 (100477894): glypican 4 [K08110]
* VANGL2 (100477682): vang-like protein 2-like [K04510]
* VANGL1 (100469442): vang-like 1 (van gogh, Drosophila) [K04510]
* PRICKLE2 (100478086): prickle homolog 2 (Drosophila) [K04511]
* PRICKLE1 (100469006): prickle homolog 1 (Drosophila) [K04511]
* DAAM1 (100470657): dishevelled associated activator of morphogenesis 1 [K04512]
* DAAM2 (100475097): dishevelled associated activator of morphogenesis 2 [K04512]
* RHOA (100476723): transforming protein RhoA-like [K04513]
* ROCK1 (100474469): rho-associated protein kinase 1-like [K04514; EC 2.7.11.39]
* ROCK2 (100466003): rho-associated protein kinase 2-like [K17388; EC 2.7.11.39]
* RAC2 (100469737): ras-related C3 botulinum toxin substrate 2-like [K07860]
* RAC3 (100468971): ras-related C3 botulinum toxin substrate 3-like [K07861]
* MAPK10 (100477951): mitogen-activated protein kinase 10 [K04440; EC 2.7.11.24]
* MAPK8 (100482196): mitogen-activated protein kinase 8 [K04440; EC 2.7.11.24]
* MAPK9 (100477600): mitogen-activated protein kinase 9 [K04440; EC 2.7.11.24]
* PLCB1 (100481755): phospholipase C, beta 1 (phosphoinositide-specific) [K05858; EC 3.1.4.11]
* PLCB4 (100480603): phospholipase C, beta 4 [K05858; EC 3.1.4.11]
* PLCB3 (100465232): phospholipase C, beta 3 (phosphatidylinositol-specific) [K05858; EC 3.1.4.11]
* PLCB2 (100474779): phospholipase C, beta 2 [K05858; EC 3.1.4.11]
* CAMK2A (100475467): calcium/calmodulin-dependent protein kinase type II subunit alpha-like [K04515; EC 2.7.11.17]
* CAMK2D (100466256): calcium/calmodulin-dependent protein kinase type II subunit delta-like [K04515; EC 2.7.11.17]
* CAMK2G (100474459): calcium/calmodulin-dependent protein kinase type II subunit gamma-like [K04515; EC 2.7.11.17]
* PPP3CC (100477289): protein phosphatase 3, catalytic subunit, gamma isozyme [K04348; EC 3.1.3.16]
* PPP3CA (100467653): serine/threonine-protein phosphatase 2B catalytic subunit alpha isoform-like [K04348; EC 3.1.3.16]
* PPP3CB (100474970): serine/threonine-protein phosphatase 2B catalytic subunit beta isoform-like [K04348; EC 3.1.3.16]
* CHP1 (100481722): calcium-binding protein p22-like [K06268]
* PPP3R2 (100474742): calcineurin subunit B type 2-like [K06268]
* PPP3R1 (100467683): calcineurin subunit B type 1-like [K06268]
* CHP2 (100478257): calcineurin B homologous protein 2-like [K06268]
* PRKCA (100477326): protein kinase C alpha type-like [K02677; EC 2.7.11.13]
* PRKCG (100484719): protein kinase C gamma type-like [K02677, K19663; EC 2.7.11.13, 2.7.11.13]
* PRKCB (100478007): protein kinase C beta type-like [K02677, K19662; EC 2.7.11.13, 2.7.11.13]
* NFATC2 (100464798): nuclear factor of activated T-cells, cytoplasmic, calcineurin-dependent 2 [K04446, K17332]
* NFATC3 (100477832): nuclear factor of activated T-cells, cytoplasmic, calcineurin-dependent 3 [K04446, K17333]
* NFATC4 (100471691): nuclear factor of activated T-cells [K04446, K17334]
* NFAT5 (100474909): nuclear factor of activated T-cells 5, tonicity-responsive [K04446]
* NFATC1 (100470861): nuclear factor of activated T-cells, cytoplasmic, calcineurin-dependent 1 [K04446]
